Upstream protein: ATF1
Organism: Homo sapiens
Modification: phosphorylation
Evidence: text mining, prediction, high-throughput screens or automatic expansion of pathway diagrams; not curated as such by hand; the effect may be indirect
Protein name: Cyclic AMP-dependent transcription factor ATF-1

Proteins and sites reported downstream:
- ATM: Ser1981 [REACH; PMID 28259977]